Organism: Eoetvoesiella caeni. Proteins placed by automatic annotation (unreviewed entries).

Sub-pathway: L-homocysteine from S-adenosyl-L-homocysteine
Step 1 of 1: adenosylhomocysteinase (EC 3.13.2.1). Genes: ahcY (DFR37_1139, A0A366H2Y5)
  S-adenosyl-L-homocysteine + H2O = L-homocysteine + adenosine [RHEA:21708]

Pathway: L-homocysteine biosynthesis (amino-acid biosynthesis) in Eoetvoesiella caeni.
